Clusters of the STRING functional association network
Organism: Selaginella moellendorffii

Mixed, incl. Beta-galactosidase, beta-sandwich domain, and Lactose permease-like: D8QP49_SELML, D8QTA9_SELML, D8QWK1_SELML, D8QX69_SELML, D8R0Y5_SELML, D8RNV7_SELML, D8RPS3_SELML, D8RUD2_SELML, D8RZU7_SELML, D8S0Y9_SELML, D8S153_SELML, D8SC13_SELML, D8SE41_SELML, D8SIX7_SELML, D8SZW9_SELML, D8T6N6_SELML, D8TAQ7_SELML, D8TER1_SELML
Mixed, incl. Beta-galactosidase, beta-sandwich domain, and Lactose permease-like: D8QP49_SELML, D8QWK1_SELML, D8QX69_SELML, D8R0Y5_SELML, D8RUD2_SELML, D8RZU7_SELML, D8S0Y9_SELML, D8S153_SELML, D8SE41_SELML, D8SIX7_SELML, D8TER1_SELML
Lactose permease-like, and Exo-beta-D-glucosaminidase, Ig-fold domain: D8QP49_SELML, D8R0Y5_SELML, D8S153_SELML, D8SE41_SELML, D8SIX7_SELML, D8TER1_SELML
Mixed, incl. Beta-galactosidase, beta-sandwich domain, and Sesquiterpenoid biosynthetic process: D8QXE4_SELML, D8RSG0_SELML, D8RZ11_SELML, D8S2X5_SELML, D8S587_SELML, D8SPT2_SELML, D8SQ26_SELML, D8SV57_SELML, D8T0J8_SELML, D8TF94_SELML
Mixed, incl. Beta-galactosidase, beta-sandwich domain, and Dimerisation domain: D8RSG0_SELML, D8RZ11_SELML, D8S587_SELML, D8T0J8_SELML, D8TF94_SELML
Indigoidine synthase A-like, and Carbohydrate kinase PfkB: D8RA69_SELML, D8RB85_SELML, D8RE80_SELML, D8RP78_SELML, D8RP89_SELML, D8RP96_SELML, D8RPA0_SELML, D8RUX0_SELML, D8RUX7_SELML, D8RWN0_SELML, D8RYE4_SELML, D8S654_SELML, D8S690_SELML, D8SCJ8_SELML, D8SGS1_SELML, D8SLY7_SELML, D8SLZ8_SELML, D8SSZ4_SELML, D8STV0_SELML
Indigoidine synthase A-like, and Carbohydrate kinase PfkB: D8RE80_SELML, D8RP89_SELML, D8RP96_SELML, D8RPA0_SELML, D8RUX0_SELML, D8RUX7_SELML, D8RWN0_SELML, D8S654_SELML, D8S690_SELML, D8SLY7_SELML, D8SLZ8_SELML, D8SSZ4_SELML, D8STV0_SELML
Indigoidine synthase A like protein, and Hexokinase activity: D8RUX0_SELML, D8RUX7_SELML, D8SLY7_SELML, D8SLZ8_SELML, D8SSZ4_SELML, D8STV0_SELML
Indigoidine synthase A-like, and Ribokinase/fructokinase: D8RE80_SELML, D8RP89_SELML, D8RPA0_SELML, D8RWN0_SELML, D8S690_SELML
LOG family, and RNA glycosylase activity: D8RB85_SELML, D8RP78_SELML, D8RYE4_SELML, D8SCJ8_SELML, D8SGS1_SELML
Arachidonic acid metabolism, and Allergen V5/Tpx-1-related, conserved site: D8QP55_SELML, D8QSV3_SELML, D8QSV4_SELML, D8QVU4_SELML, D8QVU8_SELML, D8QW78_SELML, D8R227_SELML, D8R230_SELML, D8R3P8_SELML, D8R5K8_SELML, D8RQL0_SELML, D8RTI3_SELML, D8RTI5_SELML, D8RTI8_SELML, D8RW70_SELML, D8S091_SELML, D8S3B4_SELML, D8S7X4_SELML, D8S9D1_SELML, D8SA48_SELML, D8SA51_SELML, D8SA54_SELML, D8SAN6_SELML, D8SAP1_SELML, D8SFD9_SELML, D8SIE0_SELML, D8SIX0_SELML, D8SQY7_SELML, D8SQY9_SELML, D8SQZ2_SELML, D8SVT2_SELML, D8TBW4_SELML, D8TG98_SELML, D8TGB8_SELML
Arachidonic acid metabolism, and Allergen V5/Tpx-1-related, conserved site: D8QP55_SELML, D8QSV3_SELML, D8QSV4_SELML, D8QVU4_SELML, D8QVU8_SELML, D8QW78_SELML, D8R227_SELML, D8R230_SELML, D8R3P8_SELML, D8R5K8_SELML, D8RQL0_SELML, D8RTI3_SELML, D8RTI5_SELML, D8RW70_SELML, D8S091_SELML, D8S3B4_SELML, D8S7X4_SELML, D8SA54_SELML, D8SAN6_SELML, D8SAP1_SELML, D8SFD9_SELML, D8SIE0_SELML, D8SIX0_SELML, D8SQY7_SELML, D8SQY9_SELML, D8SQZ2_SELML, D8SVT2_SELML, D8TBW4_SELML, D8TG98_SELML
Arachidonic acid metabolism, and Allergen V5/Tpx-1-related, conserved site: D8QSV3_SELML, D8QSV4_SELML, D8QVU8_SELML, D8QW78_SELML, D8R227_SELML, D8R230_SELML, D8R3P8_SELML, D8R5K8_SELML, D8RQL0_SELML, D8RTI3_SELML, D8RW70_SELML, D8S091_SELML, D8S7X4_SELML, D8SA54_SELML, D8SAN6_SELML, D8SAP1_SELML, D8SFD9_SELML, D8SIE0_SELML, D8SIX0_SELML, D8SQZ2_SELML, D8SVT2_SELML, D8TBW4_SELML, D8TG98_SELML
Arachidonic acid metabolism, and Allergen V5/Tpx-1-related, conserved site: D8QVU8_SELML, D8QW78_SELML, D8R227_SELML, D8R230_SELML, D8R3P8_SELML, D8R5K8_SELML, D8RQL0_SELML, D8RW70_SELML, D8S091_SELML, D8S7X4_SELML, D8SA54_SELML, D8SAN6_SELML, D8SAP1_SELML, D8SFD9_SELML, D8SQZ2_SELML, D8TBW4_SELML, D8TG98_SELML
Arachidonic acid metabolism, and Allergen V5/Tpx-1-related, conserved site: D8QVU8_SELML, D8R230_SELML, D8R3P8_SELML, D8R5K8_SELML, D8RW70_SELML, D8S091_SELML, D8S7X4_SELML, D8SAN6_SELML, D8SQZ2_SELML, D8TBW4_SELML, D8TG98_SELML
Prostaglandin E synthase 2, and Arachidonic acid metabolism: D8R5K8_SELML, D8RW70_SELML, D8S091_SELML, D8S7X4_SELML, D8TBW4_SELML
Mixed, incl. Trehalose metabolic process, and Catalase-related immune-responsive: D8QPP0_SELML, D8QT27_SELML, D8QTZ3_SELML, D8QW00_SELML, D8QW03_SELML, D8QW05_SELML, TPS5, D8R067_SELML, D8R5J7_SELML, D8R8J3_SELML, D8R997_SELML, D8R999_SELML, D8RAY7_SELML, D8RAZ6_SELML, D8RBS1_SELML, D8RFA7_SELML, TPS1, D8RHD2_SELML, D8RHE1_SELML, D8RRT3_SELML, D8RU01_SELML, D8RV94_SELML, D8RWB4_SELML, D8RYS7_SELML, D8S0Q9_SELML, D8S0V6_SELML, D8S1Z6_SELML, D8S256_SELML, D8S4L3_SELML, D8S4T7_SELML, D8S5R2_SELML, D8S5R3_SELML, D8SA07_SELML, D8SAK1_SELML, D8SAX7_SELML, D8SBD6_SELML, D8SDG0_SELML, D8SFF1_SELML, TPS3, D8SMS8_SELML, D8SMS9_SELML, D8SQE0_SELML, D8SUZ5_SELML, D8SWK2_SELML, TPS4, D8T1K4_SELML, TPS2, D8TA08_SELML, D8TA11_SELML, D8TAM8_SELML
Trehalose metabolic process, and Catalase-related immune-responsive: D8QPP0_SELML, D8QT27_SELML, D8QTZ3_SELML, D8QW00_SELML, D8QW03_SELML, D8QW05_SELML, TPS5, D8R067_SELML, D8R5J7_SELML, D8R997_SELML, D8R999_SELML, D8RAY7_SELML, D8RAZ6_SELML, D8RFA7_SELML, TPS1, D8RHD2_SELML, D8RHE1_SELML, D8RRT3_SELML, D8RU01_SELML, D8RV94_SELML, D8RYS7_SELML, D8S0Q9_SELML, D8S0V6_SELML, D8S1Z6_SELML, D8S256_SELML, D8S4T7_SELML, D8S5R2_SELML, D8S5R3_SELML, D8SA07_SELML, D8SAK1_SELML, D8SAX7_SELML, D8SBD6_SELML, D8SDG0_SELML, D8SFF1_SELML, TPS3, D8SMS8_SELML, D8SMS9_SELML, D8SUZ5_SELML, D8SWK2_SELML, TPS4, D8T1K4_SELML, TPS2, D8TA08_SELML, D8TA11_SELML, D8TAM8_SELML
Trehalose metabolic process, and Catalase-related immune-responsive: D8QT27_SELML, D8QW00_SELML, D8QW03_SELML, D8QW05_SELML, TPS5, D8R5J7_SELML, D8R997_SELML, D8R999_SELML, D8RAY7_SELML, D8RAZ6_SELML, D8RFA7_SELML, TPS1, D8RHD2_SELML, D8RHE1_SELML, D8RRT3_SELML, D8RV94_SELML, D8RYS7_SELML, D8S0Q9_SELML, D8S0V6_SELML, D8S1Z6_SELML, D8S256_SELML, D8S4T7_SELML, D8S5R2_SELML, D8S5R3_SELML, D8SA07_SELML, D8SAK1_SELML, D8SAX7_SELML, D8SBD6_SELML, D8SDG0_SELML, D8SFF1_SELML, TPS3, D8SMS8_SELML, D8SMS9_SELML, D8SUZ5_SELML, D8SWK2_SELML, TPS4, D8T1K4_SELML, TPS2, D8TA08_SELML, D8TA11_SELML
Trehalose metabolic process, and Catalase-related immune-responsive: D8QT27_SELML, D8QW00_SELML, D8QW03_SELML, D8QW05_SELML, TPS5, D8R5J7_SELML, D8R997_SELML, D8R999_SELML, D8RAY7_SELML, D8RAZ6_SELML, TPS1, D8RHD2_SELML, D8RHE1_SELML, D8RRT3_SELML, D8RV94_SELML, D8RYS7_SELML, D8S0Q9_SELML, D8S1Z6_SELML, D8S4T7_SELML, D8S5R2_SELML, D8S5R3_SELML, D8SA07_SELML, D8SAK1_SELML, D8SAX7_SELML, D8SBD6_SELML, D8SDG0_SELML, D8SFF1_SELML, TPS3, D8SMS8_SELML, D8SMS9_SELML, D8SUZ5_SELML, TPS4, D8T1K4_SELML, TPS2
Trehalose metabolic process, and Catalase-related immune-responsive: D8QT27_SELML, D8QW00_SELML, D8QW03_SELML, D8QW05_SELML, TPS5, D8R5J7_SELML, D8RAY7_SELML, TPS1, D8RHD2_SELML, D8RRT3_SELML, D8RV94_SELML, D8RYS7_SELML, D8S0Q9_SELML, D8S1Z6_SELML, D8S4T7_SELML, D8S5R2_SELML, D8S5R3_SELML, D8SA07_SELML, D8SAX7_SELML, D8SBD6_SELML, D8SFF1_SELML, TPS3, D8SMS8_SELML, D8SMS9_SELML, D8SUZ5_SELML, TPS4, D8T1K4_SELML, TPS2
Trehalose metabolic process, and Catalase core domain: D8QT27_SELML, D8QW05_SELML, TPS5, D8RAY7_SELML, TPS1, D8RHD2_SELML, D8RRT3_SELML, D8RV94_SELML, D8RYS7_SELML, D8S0Q9_SELML, D8S1Z6_SELML, D8S5R2_SELML, D8S5R3_SELML, D8SAX7_SELML, D8SBD6_SELML, TPS3, D8SMS8_SELML, D8SMS9_SELML, D8SUZ5_SELML, TPS4, TPS2
Trehalose metabolic process: TPS5, D8RAY7_SELML, TPS1, D8RHD2_SELML, D8RYS7_SELML, D8S0Q9_SELML, D8S5R2_SELML, D8S5R3_SELML, D8SBD6_SELML, TPS3, D8SMS8_SELML, D8SMS9_SELML, D8SUZ5_SELML, TPS4, TPS2
Trehalose-phosphatase, and Trehalase activity: TPS5, D8RAY7_SELML, TPS1, D8RHD2_SELML, D8S0Q9_SELML, D8S5R2_SELML, D8SBD6_SELML, TPS3, D8SMS8_SELML, TPS2
Trehalose-phosphatase, and Trehalase activity: TPS5, D8RHD2_SELML, D8S0Q9_SELML, D8SMS8_SELML, TPS2
Trehalose-phosphatase, and Trehalase activity: D8RAY7_SELML, TPS1, D8S5R2_SELML, D8SBD6_SELML, TPS3
Catalase core domain: D8QT27_SELML, D8QW05_SELML, D8RV94_SELML, D8S1Z6_SELML, D8SAX7_SELML
Catalase-related immune-responsive, and Quinone oxidoreductase/zeta-crystallin, conserved site: D8QW00_SELML, D8QW03_SELML, D8R5J7_SELML, D8SA07_SELML, D8SFF1_SELML, D8T1K4_SELML
Mixed, incl. Elongation factor 1-gamma, plant, and Ribosomal protein L18e: D8QN40_SELML, D8QPV7_SELML, D8QQ87_SELML, D8R5D6_SELML, D8RMQ2_SELML, D8RPJ6_SELML, D8RZ48_SELML, D8SHD6_SELML, D8SMA1_SELML, D8TF39_SELML
NADPH-dependent FMN reductase-like, and Nitroreductase: D8QQX0_SELML, D8R813_SELML, D8RDG9_SELML, D8REK6_SELML, D8RPY6_SELML, D8RZ43_SELML, D8SCD5_SELML, D8SGL3_SELML, D8T0I1_SELML, D8TEP7_SELML
NADPH-dependent FMN reductase-like: D8QQX0_SELML, D8R813_SELML, D8RPY6_SELML, D8SGL3_SELML, D8T0I1_SELML
Mixed, incl. Elongation factor 1-gamma, plant, and Ribosomal protein S9, conserved site: D8QN40_SELML, D8RMQ2_SELML, D8SHD6_SELML, D8SMA1_SELML, D8TF39_SELML
NADP-dependent oxidoreductase domain superfamily, and Diaminopimelate biosynthetic process: D8QRC9_SELML, D8QWB0_SELML, D8QWB3_SELML, D8QWB6_SELML, D8QWD5_SELML, D8R096_SELML, D8R5J5_SELML, D8R6G2_SELML, D8RAP0_SELML, D8RAQ6_SELML, D8RC69_SELML, D8REI8_SELML, D8RFK5_SELML, D8RH27_SELML, D8RMD4_SELML, D8RME3_SELML, D8RMR2_SELML, D8RMR3_SELML, D8RNM6_SELML, D8RNU8_SELML, D8RU64_SELML, D8RU65_SELML, D8S4J1_SELML, D8S762_SELML, D8S975_SELML, D8SEQ0_SELML, D8SFF8_SELML, D8SFT4_SELML, D8SHN4_SELML, D8SLF7_SELML, D8SLF8_SELML, D8SLF9_SELML, D8SLG5_SELML, D8SLH6_SELML, D8SLU1_SELML, D8SLU2_SELML, D8SNM3_SELML, D8SQC9_SELML, D8SRS1_SELML, D8SUK4_SELML, D8SW96_SELML, D8SWU0_SELML, D8SXF9_SELML, D8SXP8_SELML, D8SYY5_SELML, D8SZN5_SELML, D8SZR4_SELML, D8T318_SELML, D8T482_SELML, D8T9H8_SELML, D8TCG5_SELML, D8TDL7_SELML, D8TDU3_SELML, D8TG60_SELML, D8TGB0_SELML
NADP-dependent oxidoreductase domain superfamily, and Diaminopimelate biosynthetic process: D8QRC9_SELML, D8QWB0_SELML, D8QWB3_SELML, D8QWB6_SELML, D8QWD5_SELML, D8R096_SELML, D8R5J5_SELML, D8R6G2_SELML, D8RAP0_SELML, D8RAQ6_SELML, D8RC69_SELML, D8REI8_SELML, D8RFK5_SELML, D8RH27_SELML, D8RMD4_SELML, D8RME3_SELML, D8RMR2_SELML, D8RMR3_SELML, D8RNM6_SELML, D8RNU8_SELML, D8RU64_SELML, D8RU65_SELML, D8S4J1_SELML, D8S975_SELML, D8SEQ0_SELML, D8SFF8_SELML, D8SFT4_SELML, D8SHN4_SELML, D8SLF7_SELML, D8SLF8_SELML, D8SLF9_SELML, D8SLU1_SELML, D8SLU2_SELML, D8SRS1_SELML, D8SUK4_SELML, D8SW96_SELML, D8SWU0_SELML, D8SXF9_SELML, D8SXP8_SELML, D8SYY5_SELML, D8SZN5_SELML, D8SZR4_SELML, D8T318_SELML, D8T482_SELML, D8T9H8_SELML, D8TCG5_SELML, D8TDU3_SELML, D8TG60_SELML, D8TGB0_SELML
NADP-dependent oxidoreductase domain superfamily, and Diaminopimelate biosynthetic process: D8QWB0_SELML, D8QWB3_SELML, D8QWB6_SELML, D8QWD5_SELML, D8R096_SELML, D8R5J5_SELML, D8R6G2_SELML, D8RAP0_SELML, D8RAQ6_SELML, D8RC69_SELML, D8REI8_SELML, D8RFK5_SELML, D8RH27_SELML, D8RMD4_SELML, D8RMR2_SELML, D8RMR3_SELML, D8RNM6_SELML, D8RNU8_SELML, D8RU64_SELML, D8RU65_SELML, D8S4J1_SELML, D8SEQ0_SELML, D8SFF8_SELML, D8SFT4_SELML, D8SHN4_SELML, D8SLF7_SELML, D8SLF8_SELML, D8SLU1_SELML, D8SLU2_SELML, D8SRS1_SELML, D8SW96_SELML, D8SWU0_SELML, D8SXF9_SELML, D8SXP8_SELML, D8SYY5_SELML, D8SZN5_SELML, D8SZR4_SELML, D8T318_SELML, D8T482_SELML, D8T9H8_SELML, D8TCG5_SELML, D8TG60_SELML, D8TGB0_SELML
NADP-dependent oxidoreductase domain superfamily, and Diaminopimelate biosynthetic process: D8QWB0_SELML, D8QWB3_SELML, D8QWB6_SELML, D8R096_SELML, D8R5J5_SELML, D8R6G2_SELML, D8RAP0_SELML, D8RAQ6_SELML, D8RC69_SELML, D8REI8_SELML, D8RFK5_SELML, D8RH27_SELML, D8RMD4_SELML, D8RMR2_SELML, D8RMR3_SELML, D8RNU8_SELML, D8RU64_SELML, D8RU65_SELML, D8S4J1_SELML, D8SEQ0_SELML, D8SFF8_SELML, D8SFT4_SELML, D8SHN4_SELML, D8SLF7_SELML, D8SLF8_SELML, D8SLU1_SELML, D8SLU2_SELML, D8SRS1_SELML, D8SWU0_SELML, D8SXF9_SELML, D8SYY5_SELML, D8SZN5_SELML, D8SZR4_SELML, D8T318_SELML, D8T9H8_SELML, D8TCG5_SELML, D8TGB0_SELML
NADP-dependent oxidoreductase domain superfamily: D8QWB0_SELML, D8QWB3_SELML, D8QWB6_SELML, D8R096_SELML, D8R5J5_SELML, D8RAP0_SELML, D8RAQ6_SELML, D8RC69_SELML, D8RFK5_SELML, D8RH27_SELML, D8RMD4_SELML, D8RMR2_SELML, D8RMR3_SELML, D8RNU8_SELML, D8RU65_SELML, D8SFF8_SELML, D8SFT4_SELML, D8SLF8_SELML, D8SLU1_SELML, D8SLU2_SELML, D8SXF9_SELML, D8SYY5_SELML, D8SZN5_SELML, D8SZR4_SELML, D8T318_SELML, D8T9H8_SELML, D8TCG5_SELML
NADP-dependent oxidoreductase domain superfamily: D8QWB3_SELML, D8QWB6_SELML, D8R5J5_SELML, D8RAQ6_SELML, D8RC69_SELML, D8RFK5_SELML, D8RH27_SELML, D8RMR2_SELML, D8RMR3_SELML, D8SFF8_SELML, D8SFT4_SELML, D8SLU1_SELML, D8SLU2_SELML, D8SXF9_SELML, D8SZN5_SELML, D8SZR4_SELML, D8T318_SELML, D8T9H8_SELML, D8TCG5_SELML
Siderophore metabolic process, and NADP-dependent oxidoreductase domain superfamily: D8QWB6_SELML, D8RAQ6_SELML, D8RC69_SELML, D8RFK5_SELML, D8RH27_SELML, D8RMR2_SELML, D8RMR3_SELML, D8SFF8_SELML, D8SLU1_SELML, D8SLU2_SELML, D8SXF9_SELML, D8SZR4_SELML, D8TCG5_SELML
Siderophore metabolic process, and Aldo/keto reductase family: D8QWB6_SELML, D8RAQ6_SELML, D8RFK5_SELML, D8RH27_SELML, D8SLU1_SELML, D8TCG5_SELML
